Pathway: Arginine biosynthesis - Streptomyces durmitorensis
KEGG pathway sdur00220
Organism: Streptomyces durmitorensis (Prokaryotes > Bacteria > Actinomycetota > Streptomyces)
Genes are placed on KEGG's reference pathway by orthology. The organism may not use every step.
Class: Metabolism > Amino acid metabolism

## Ornithine-ammonia cycle (module M00978, complete in this genome)
Step 1: Ammonia => L-Glutamine. ATP + L-Glutamate + Ammonia <=> ADP + Orthophosphate + L-Glutamine (R00253, EC 6.3.1.2). Catalysed by glutamine synthetase: M4V62_28330, M4V62_29805, M4V62_29980, glnA (M4V62_30060), M4V62_33970.
Step 2: L-Glutamine => Carbamoyl phosphate. 2 ATP + L-Glutamine + HCO3- + H2O <=> 2 ADP + Orthophosphate + L-Glutamate + Carbamoyl phosphate (R00575, EC 6.3.5.5). Catalysed by carbamoyl-phosphate synthase large subunit: carB (M4V62_34680); carbamoyl-phosphate synthase small subunit: carA (M4V62_34675).
Step 3: Carbamoyl phosphate => L-Citrulline. Carbamoyl phosphate + L-Ornithine <=> Orthophosphate + L-Citrulline (R01398, EC 2.1.3.3). Catalysed by ornithine carbamoyltransferase: argF (M4V62_11670), M4V62_11895.
Step 4: L-Citrulline => N-(L-Arginino)succinate. ATP + L-Citrulline + L-Aspartate <=> AMP + Diphosphate + N-(L-Arginino)succinate (R01954, EC 6.3.4.5). Catalysed by argininosuccinate synthase: argG (M4V62_05145).
Step 5: N-(L-Arginino)succinate => L-Arginine. N-(L-Arginino)succinate <=> Fumarate + L-Arginine (R01086, EC 4.3.2.1). Catalysed by argininosuccinate lyase: argH (M4V62_34205).
Step 6: L-Arginine => CO2 + Ammonia. L-Arginine + 2 H2O <=> L-Ornithine + CO2 + 2 Ammonia (R13308, EC 3.5.3.27). Catalysed by arginine dihydrolase: M4V62_29580, M4V62_00725.

## Ornithine biosynthesis, glutamate => ornithine (module M00028, complete in this genome)
Step 1: L-Glutamate => N-Acetyl-L-glutamate. Acetyl-CoA + L-Glutamate <=> CoA + N-Acetyl-L-glutamate (R00259, EC 2.3.1.1). Catalysed by amino-acid N-acetyltransferase: M4V62_19855; glutamate N-acetyltransferase / amino-acid N-acetyltransferase: argJ (M4V62_34150); N-acetylglutamate synthase: M4V62_15995.
Step 2: N-Acetyl-L-glutamate => N-Acetyl-L-glutamate 5-phosphate. ATP + N-Acetyl-L-glutamate <=> ADP + N-Acetyl-L-glutamate 5-phosphate (R02649, EC 2.7.2.8). Catalysed by acetylglutamate kinase: argB (M4V62_34155).
Step 3: N-Acetyl-L-glutamate 5-phosphate => N-Acetyl-L-glutamate 5-semialdehyde. N-Acetyl-L-glutamate 5-semialdehyde + Orthophosphate + NADP+ <=> N-Acetyl-L-glutamate 5-phosphate + NADPH + H+ (R03443, EC 1.2.1.38). Catalysed by N-acetyl-gamma-glutamyl-phosphate reductase: argC (M4V62_34145).
Step 4: N-Acetyl-L-glutamate 5-semialdehyde => N-Acetylornithine. N-Acetylornithine + 2-Oxoglutarate <=> N-Acetyl-L-glutamate 5-semialdehyde + L-Glutamate (R02283, EC 2.6.1.11). Catalysed by acetylornithine/N-succinyldiaminopimelate aminotransferase: M4V62_34160.
Step 5: N-Acetylornithine <=> L-Ornithine. N-Acetylornithine + L-Glutamate <=> L-Ornithine + N-Acetyl-L-glutamate (R02282, EC 2.3.1.35). Catalysed by glutamate N-acetyltransferase / amino-acid N-acetyltransferase: argJ.

## Further reactions
* L-Glutamate <=> Ammonia. L-Glutamate + NAD+ + H2O <=> 2-Oxoglutarate + Ammonia + NADH + H+ (R00243, EC 1.4.1.2, 1.4.1.3). Catalysed by glutamate dehydrogenase (NAD(P)+): M4V62_07550; glutamate dehydrogenase: M4V62_25690.
* Ammonia <=> Carbamoyl phosphate. ATP + Ammonia + HCO3- <=> ADP + Carbamoyl phosphate + H2O (R00150, EC 2.7.2.2). Catalysed by carbamate kinase: M4V62_37190.
* L-Glutamate <=> Ammonia. L-Glutamate + NADP+ + H2O <=> 2-Oxoglutarate + Ammonia + NADPH + H+ (R00248, EC 1.4.1.3, 1.4.1.4). Catalysed by glutamate dehydrogenase (NAD(P)+): M4V62_07550; glutamate dehydrogenase (NADP+): gdhA (M4V62_41560).
* L-Arginine <=> L-Citrulline. L-Arginine + H2O <=> L-Citrulline + Ammonia (R00552, EC 3.5.3.6). Catalysed by arginine deiminase: M4V62_09295, M4V62_11675.
* L-Arginine <=> L-Citrulline. 2 L-Arginine + 3 Reduced flavodoxin + 4 Oxygen <=> 2 L-Citrulline + 2 Nitric oxide + 3 Oxidized flavodoxin + 4 H2O (R11711, EC 1.14.14.47). Catalysed by nitric-oxide synthase, bacterial: M4V62_36290.
* L-Glutamine => Ammonia. L-Glutamine + H2O <=> L-Glutamate + Ammonia (R00256, EC 3.5.1.2, 6.3.5.5). Catalysed by glutaminase: glsA (M4V62_41870), M4V62_29485; carbamoyl-phosphate synthase large subunit: carB; carbamoyl-phosphate synthase small subunit: carA; phosphoribosylformylglycinamidine synthase subunit PurQ / glutaminase: purQ (M4V62_22495).
* Urea => Ammonia + HCO3-. Urea + 2 H2O <=> HCO3- + 2 Ammonia (R13420, EC 3.5.1.5). Catalysed by urease subunit alpha: M4V62_04800, M4V62_13800; urease subunit beta: M4V62_04805; urease subunit gamma: M4V62_04810; urease subunit gamma/beta: ureA (M4V62_13805).
* 2-Oxoglutarate => L-Glutamate. L-Alanine + 2-Oxoglutarate <=> Pyruvate + L-Glutamate (R00258, EC 2.6.1.2). Catalysed by alanine-synthesizing transaminase: M4V62_10020, M4V62_16820.
* 2-Oxoglutarate => L-Glutamate. L-Aspartate + 2-Oxoglutarate <=> Oxaloacetate + L-Glutamate (R00355, EC 2.6.1.1). Catalysed by aspartate aminotransferase: M4V62_18440.

## Compounds on the reference map, across all species
CO2; Ammonia; L-Glutamate; 2-Oxoglutarate; L-Aspartate; L-Arginine; L-Glutamine; L-Ornithine; Urea; Fumarate; Carbamoyl phosphate; L-Citrulline; N-Acetylornithine; N-Acetyl-L-glutamate; Urea-1-carboxylate; N-Acetyl-L-glutamate 5-semialdehyde; N-(L-Arginino)succinate; N-Acetyl-L-glutamate 5-phosphate; N-Acetyl-L-citrulline; LysW-L-glutamate; LysW-L-glutamyl 5-phosphate; LysW-L-glutamate 5-semialdehyde; LysW-L-ornithine

## Modules complete in this genome
* Ornithine biosynthesis, glutamate => ornithine (M00028)
* Arginine biosynthesis, ornithine => arginine (M00844)
* Ornithine-ammonia cycle (M00978)

## Related pathways
* Citrate cycle (TCA cycle); Pyrimidine metabolism; Alanine, aspartate and glutamate metabolism; Arginine and proline metabolism; D-Amino acid metabolism; Nitrogen metabolism
